MapMan bin: Protein biosynthesis > ribosome biogenesis > rRNA biosynthesis > ITS2 rRNA removal
Species: Asparagus officinalis
Database: MapMan bin assignment (PLAZA 5.0)
Identifier: 17.1.1.9
Parent bin: Protein biosynthesis > ribosome biogenesis > rRNA biosynthesis
Child terms with annotated genes: Protein biosynthesis > ribosome biogenesis > rRNA biosynthesis > ITS2 rRNA removal > pre-rRNA cleavage factor (LAS1) (2); Protein biosynthesis > ribosome biogenesis > rRNA biosynthesis > ITS2 rRNA removal > polynucleotide kinase (GRC3) (2); Protein biosynthesis > ribosome biogenesis > rRNA biosynthesis > ITS2 rRNA removal > rRNA processing factor (APUM24) (1)

Protein biosynthesis > ribosome biogenesis > rRNA biosynthesis > ITS2 rRNA removal > pre-rRNA cleavage factor (LAS1) (2):
evm.TU.AsparagusV1_01.787.V1.1, evm.TU.AsparagusV1_08.3052.V1.1

Protein biosynthesis > ribosome biogenesis > rRNA biosynthesis > ITS2 rRNA removal > polynucleotide kinase (GRC3) (2):
- evm.TU.AsparagusV1_01.2277.V1.1
- evm.TU.AsparagusV1_08.545.V1.1

Protein biosynthesis > ribosome biogenesis > rRNA biosynthesis > ITS2 rRNA removal > rRNA processing factor (APUM24) (1):
- evm.TU.AsparagusV1_08.3184.V1.1
